MapMan bin: Protein translocation > mitochondrion > inner mitochondrion membrane TIM translocation system
Species: Phyllostachys edulis
Database: MapMan bin assignment (PLAZA 5.0)
Identifier: 23.2.3
Parent bin: Protein translocation > mitochondrion
Child terms with annotated genes: Protein translocation > mitochondrion > inner mitochondrion membrane TIM translocation system > component Pam16 (4); Protein translocation > mitochondrion > inner mitochondrion membrane TIM translocation system > component Pam18 (4); Protein translocation > mitochondrion > inner mitochondrion membrane TIM translocation system > component Tim44 (2); Protein translocation > mitochondrion > inner mitochondrion membrane TIM translocation system > component Tim17 (15); Protein translocation > mitochondrion > inner mitochondrion membrane TIM translocation system > component Tim23 (9); Protein translocation > mitochondrion > inner mitochondrion membrane TIM translocation system > component Tim21 (1); Protein translocation > mitochondrion > inner mitochondrion membrane TIM translocation system > phosphatase component Tim50 (2); Protein translocation > mitochondrion > inner mitochondrion membrane TIM translocation system > component B14-7 (2)

Protein translocation > mitochondrion > inner mitochondrion membrane TIM translocation system > component Pam16 (4):
- PH02Gene06837
- PH02Gene20482
- PH02Gene22364
- PH02Gene22404

Protein translocation > mitochondrion > inner mitochondrion membrane TIM translocation system > component Pam18 (4):
PH02Gene39877 PH02Gene13453 PH02Gene15590 PH02Gene08897

Protein translocation > mitochondrion > inner mitochondrion membrane TIM translocation system > component Tim44 (2):
- PH02Gene18204
- PH02Gene47447

Protein translocation > mitochondrion > inner mitochondrion membrane TIM translocation system > component Tim17 (15):
- PH02Gene07233
- PH02Gene16540
- PH02Gene16541
- PH02Gene20377
- PH02Gene25569
- PH02Gene38172
- PH02Gene43372
- PH02Gene43805
- PH02Gene47902
- PH02Gene49249
- PH02Gene49251
- PH02Gene49252
- PH02Gene50311
- PH02Gene50465
- PH02Gene51278

Protein translocation > mitochondrion > inner mitochondrion membrane TIM translocation system > component Tim23 (9):
- PH02Gene42962
- PH02Gene00947
- PH02Gene01887
- PH02Gene01513
- PH02Gene42574
- PH02Gene00556
- PH02Gene45116
- PH02Gene10373
- PH02Gene13380

Protein translocation > mitochondrion > inner mitochondrion membrane TIM translocation system > component Tim21 (1):
PH02Gene10225

Protein translocation > mitochondrion > inner mitochondrion membrane TIM translocation system > phosphatase component Tim50 (2):
PH02Gene08502 PH02Gene24654

Protein translocation > mitochondrion > inner mitochondrion membrane TIM translocation system > component B14-7 (2):
- PH02Gene22847
- PH02Gene16804
